# Chromatin organisation > post-translational histone modification > histone lysine methylation > JmjC group histone demethylase activities > histone demethylase (PKDM12)

Organism: Lolium perenne
Source: MapMan bin assignment (PLAZA 5.0)

Genes assigned to this bin (2):
- V3.Lp_chr5_0G15492
- V3.Lp_chr7_0.1G3668

Identifier: 12.3.3.8.8
Parent bin: Chromatin organisation > post-translational histone modification > histone lysine methylation > JmjC group histone demethylase activities
